A KEGG organism pathway
Organism: Mixta intestinalis (Prokaryotes > Bacteria > Enterobacteria > Mixta)
Projected from a reference pathway through KEGG orthologs, so not all of it need apply to this organism.

[Reactions]
* 3-Oxo-OPC8-CoA => OPC6-CoA. OPC6-CoA + Acetyl-CoA <=> CoA + 3-Oxo-OPC8-CoA (R07891, EC 2.3.1.16). Catalysed by acetyl-CoA acyltransferase: fadA (C7M51_03158), fadI (C7M51_02148).
* 3-Oxo-OPC6-CoA => OPC4-CoA. OPC4-CoA + Acetyl-CoA <=> CoA + 3-Oxo-OPC6-CoA (R07895, EC 2.3.1.16). Catalysed by acetyl-CoA acyltransferase: fadA, fadI.
* 3-Oxo-OPC4-CoA => (+)-7-Isojasmonic acid CoA. (+)-7-Isojasmonic acid CoA + Acetyl-CoA <=> CoA + 3-Oxo-OPC4-CoA (R07899, EC 2.3.1.16). Catalysed by acetyl-CoA acyltransferase: fadA, fadI.
* Phosphatidylcholine => (9Z,12Z,15Z)-Octadecatrienoic acid. Phosphatidylcholine + H2O <=> 1-Acyl-sn-glycero-3-phosphocholine + (9Z,12Z,15Z)-Octadecatrienoic acid (R07859, EC 3.1.1.4). Catalysed by phospholipase A1/A2: pldA (C7M51_03184).
* Phosphatidylcholine => (9Z,12Z,15Z)-Octadecatrienoic acid. Phosphatidylcholine + H2O <=> 2-Acyl-sn-glycero-3-phosphocholine + (9Z,12Z,15Z)-Octadecatrienoic acid (R07860, EC 3.1.1.32). Catalysed by phospholipase A1/A2: pldA.

This pathway is alpha-Linolenic acid metabolism - Mixta intestinalis.
KEGG pathway mint00592
Class: Metabolism > Lipid metabolism
